Organism: Manihot esculenta
Source: MapMan bin assignment (MapMan store resource 540)

Genes assigned to this bin (1):
- LOC110621345 (altered inheritance rate of mitochondria protein 25)

MapMan bin: Lipid metabolism > lipid trafficking > endoplasmic reticulum-plastid lipid transfer > phospholipid transverse translocation > phospholipid scramblase
Identifier: 5.7.3.1.2
Parent bin: Lipid metabolism > lipid trafficking > endoplasmic reticulum-plastid lipid transfer > phospholipid transverse translocation
